Nucleotide Salvage Pathway in Giesbergeria anulus ATCC 35958
Subsystem of EMBL GEMs Giesbergeria anulus ATCC 35958, a genome-scale metabolic model of Giesbergeria anulus ATCC 35958. It holds 82 reactions and 49 genes.
The model file names no subsystems; reactions are grouped by the subsystem or pathway that their identifiers have in BiGG, VMH, KEGG or MetaCyc, so a group may be only a fragment of its pathway.

reaction | equation | compartment | EC | gene rule | PMID
ADK1: Adenylate kinase | AMP + ATP ⇌ 2 ADP | cytosol | 2.7.4.3 | WP_091452838.1 or WP_091457317.1 | -
ADK3: Adentylate kinase (GTP) | AMP + GTP ⇌ ADP + GDP | cytosol | 2.7.4.4 | WP_091452838.1 | -
ADNCYC: Adenylate cyclase | ATP → CAMP + Diphosphate | cytosol | 4.6.1.1 | WP_091455853.1 or WP_091457932.1 or (WP_091453714.1 and WP_091455853.1) | -
PDE1: 3',5'-cyclic-nucleotide phosphodiesterase | CAMP + H2O → AMP + H+ | cytosol | 3.1.4.53 | WP_091458367.1 | -
AP4AS: Ap4A synthetase | 2 ATP + H+ → P1,P4-Bis(5'-adenosyl) tetraphosphate + Diphosphate | cytosol | 2.7.7 | WP_091453743.1 | -
AP4AH: Ap4A hydrolase | P1,P4-Bis(5'-adenosyl) tetraphosphate + H2O → 2 ADP + 2 H+ | cytosol | 3.6.1.41 | WP_091458033.1 | -
ATPHs: ATP amine hydrolysis (spontaneous) | ATP + H+ + H2O → ITP + Ammonium | cytosol | 3.5.4.18 | none (spontaneous) | -
ADK4: Adentylate kinase (ITP) | AMP + ITP ⇌ ADP + IDP | cytosol | - | WP_091452838.1 | -
NTP10: Nucleoside-triphosphatase (ITP) | H2O + ITP → H+ + IDP + Phosphate | cytosol | 3.6.1.5 | WP_091455361.1 | -
NTPP9: Nucleoside triphosphate pyrophosphorylase (itp) | H2O + ITP → H+ + IMP + Diphosphate | cytosol | 3.6.1.8 | WP_091455906.1 | -
NTD11: 5'-nucleotidase (IMP) | H2O + IMP → Inosine + Phosphate | cytosol | 3.1.3.5 | WP_091454128.1 | -
INSK: Insosine kinase | ATP + Inosine → ADP + H+ + IMP | cytosol | 2.7.1.73 | - | -
PUNP5: Purine-nucleoside phosphorylase (Inosine) | Inosine + Phosphate ⇌ Hypoxanthine + Alpha-D-Ribose 1-phosphate | cytosol | 2.4.2.15 | - | -
HXPRT: Hypoxanthine phosphoribosyltransferase (Hypoxanthine) | Hypoxanthine + 5-Phospho-alpha-D-ribose 1-diphosphate → IMP + Diphosphate | cytosol | 2.4.2.8 | WP_091451840.1 | -
PUNP6: Purine-nucleoside phosphorylase (Deoxyinosine) | Deoxyinosine + Phosphate ⇌ 2-Deoxy-D-ribose 1-phosphate + Hypoxanthine | cytosol | 2.4.2.4 | - | -
DURIPP: Deoxyuridine phosphorylase | Deoxyuridine + Phosphate ⇌ 2-Deoxy-D-ribose 1-phosphate + Uracil | cytosol | 2.4.2.4 | WP_091451197.1 | -
PUNP4: Purine-nucleoside phosphorylase (Deoxyguanosine) | Deoxyguanosine + Phosphate ⇌ 2-Deoxy-D-ribose 1-phosphate + Guanine | cytosol | 2.4.2.4 | - | -
TMDPP: Thymidine phosphorylase | Phosphate + Thymidine ⇌ 2-Deoxy-D-ribose 1-phosphate + Thymine | cytosol | 2.4.2.4 | WP_091451197.1 | -
GUAPRT: Guanine phosphoribosyltransferase | Guanine + 5-Phospho-alpha-D-ribose 1-diphosphate → GMP + Diphosphate | cytosol | 2.4.2.8 | WP_091451840.1 | -
GK1: Guanylate kinase (GMP:ATP) | ATP + GMP ⇌ ADP + GDP | cytosol | 2.7.4.8 | WP_091455919.1 | -
NTD9: 5'-nucleotidase (GMP) | GMP + H2O → Guanosine + Phosphate | cytosol | 3.1.3.5 | WP_091454128.1 | -
PUNP3: Purine-nucleoside phosphorylase (Guanosine) | Guanosine + Phosphate ⇌ Guanine + Alpha-D-Ribose 1-phosphate | cytosol | 2.4.2.15 | - | -
PUNP1: Purine-nucleoside phosphorylase (Adenosine) | Adenosine + Phosphate ⇌ Adenine + Alpha-D-Ribose 1-phosphate | cytosol | 2.4.2.1 | - | -
ADPT: Adenine phosphoribosyltransferase | Adenine + 5-Phospho-alpha-D-ribose 1-diphosphate → AMP + Diphosphate | cytosol | 2.4.2.8 | - | -
PUNP7: Purine-nucleoside phosphorylase (Xanthosine) | Phosphate + Xanthosine ⇌ Alpha-D-Ribose 1-phosphate + Xanthine | cytosol | 2.4.2.1 | - | -
XPPT: Xanthine phosphoribosyltransferase | 5-Phospho-alpha-D-ribose 1-diphosphate + Xanthine → Diphosphate + Xanthosine 5'-phosphate | cytosol | 2.4.2.8 | WP_091451840.1 | -
NTD10: 5'-nucleotidase (XMP) | H2O + Xanthosine 5'-phosphate → Phosphate + Xanthosine | cytosol | 3.1.3.5 | WP_091454128.1 | -
UPPRT: Uracil phosphoribosyltransferase | 5-Phospho-alpha-D-ribose 1-diphosphate + Uracil → Diphosphate + UMP | cytosol | 2.4.2.9 | WP_091459216.1 | -
UMPK: UMP kinase | ATP + UMP ⇌ ADP + UDP | cytosol | 2.7.4.4 | WP_091452465.1 | -
CMPN: CMP nucleosidase | CMP + H2O → Cytosine + Alpha-D-Ribose 5-phosphate | cytosol | 3.2.2.10 | - | -
CSND: Cytosine deaminase | Cytosine + H+ + H2O → Ammonium + Uracil | cytosol | 3.5.4.1 | WP_091453256.1 | -
DADK: Deoxyadenylate kinase | ATP + DAMP ⇌ ADP + DADP | cytosol | 2.7.4.3 | WP_091452838.1 or WP_091457069.1 | -
NDPK8: Nucleoside-diphosphate kinase (ATP:dADP) | ATP + DADP ⇌ ADP + DATP | cytosol | 2.7.4.6 | WP_091452838.1 or WP_091454122.1 | -
DGUNC: Diguanylate cyclase | 2 GTP → 2 Diphosphate + Cyclic diguanosine monophosphate | cytosol | - | WP_091450944.1 or WP_091451597.1 or WP_091451621.1 or WP_091451794.1 or WP_091451814.1 or WP_091451896.1 or WP_091451992.1 or WP_091452035.1 or WP_091455127.1 or WP_091455199.1 or WP_091455288.1 or WP_091456842.1 or WP_091457194.1 or WP_091458185.1 or WP_091459017.1 | -
DURIK1: Deoxyuridine kinase (ATP:Deoxyuridine) | ATP + Deoxyuridine → ADP + DUMP + H+ | cytosol | 2.7.1.21 | WP_091454118.1 | -
TMDS: Thymidylate synthase | DUMP + 5,10-Methylenetetrahydrofolate → 7,8-Dihydrofolate + DTMP | cytosol | 2.1.1.45 | WP_091452143.1 or WP_091458344.1 | -
DTMPK: DTMP kinase | ATP + DTMP ⇌ ADP + DTDP | cytosol | 2.7.4.9 | WP_091452600.1 | -
NDPK4: Nucleoside-diphosphate kinase (ATP:dTDP) | ATP + DTDP ⇌ ADP + DTTP | cytosol | 2.7.4.6 | WP_091452838.1 or WP_091454122.1 | -
NTD5: 5'-nucleotidase (dTMP) | DTMP + H2O → Phosphate + Thymidine | cytosol | 3.1.3.89 | WP_091454128.1 | -
TMDK1: Thymidine kinase (ATP:thymidine) | ATP + Thymidine → ADP + DTMP + H+ | cytosol | 2.7.1.21 | WP_091454118.1 | -
URIDK2r: Uridylate kinase (dUMP) | ATP + DUMP ⇌ ADP + DUDP | cytosol | 2.7.4.9 | WP_091452465.1 | -
NDPK6: Nucleoside-diphosphate kinase (ATP:dUDP) | ATP + DUDP ⇌ ADP + DUTP | cytosol | 2.7.4.6 | WP_091452838.1 or WP_091454122.1 | -
DUTPDP: DUTP diphosphatase | DUTP + H2O → DUMP + H+ + Diphosphate | cytosol | 3.6.1.23 | WP_091457853.1 | -
GTPH1: GTP diphosphohydrolase | GTP + 2 H2O → GMP + 2 H+ + 2 Phosphate | cytosol | 3.6.1.5 | WP_091456741.1 | -
GTPHs: GTP amine hydrolysis (spontaneous) | GTP + H+ + H2O → Ammonium + XTP | cytosol | - | none (spontaneous) | -
NTPP11: Nucleoside triphosphate pyrophosphorylase (xtp) | H2O + XTP → H+ + Diphosphate + Xanthosine 5'-phosphate | cytosol | 3.6.1.66 | WP_091455906.1 | -
LDGUNPD: Linear diguanylate phosphodiesterase | H2O + 5-Phosphoguanylyl(3->5)guanosine → 2 GMP + H+ | cytosol | - | - | -
NDPK1: Nucleoside-diphosphate kinase (ATP:GDP) | ATP + GDP ⇌ ADP + GTP | cytosol | 2.7.4.6 | WP_091452838.1 or WP_091454122.1 | -
NDPK2: Nucleoside-diphosphate kinase (ATP:UDP) | ATP + UDP ⇌ ADP + UTP | cytosol | 2.7.4.6 | WP_091452838.1 or WP_091454122.1 | -
NNATr: Nicotinate-nucleotide adenylyltransferase | ATP + H+ + Nicotinate D-ribonucleotide ⇌ Deamino-NAD+ + Diphosphate | cytosol | 2.7.7.18 | WP_091458664.1 | -
NTD10pp: 5'-nucleotidase (XMP) | H2O + Xanthosine 5'-phosphate → Phosphate + Xanthosine | periplasm | 3.1.3.5 | WP_091452625.1 | -
NTD11pp: 5'-nucleotidase (IMP) | H2O + IMP → Inosine + Phosphate | periplasm | 3.1.3.5 | WP_091452625.1 | -
NTD2pp: 5'-nucleotidase (UMP) | H2O + UMP → Phosphate + Uridine | periplasm | 3.1.3.5 | WP_091452625.1 | -
NTD3: 5'-nucleotidase (dCMP) | DCMP + H2O → Deoxycytidine + Phosphate | cytosol | 3.1.3.89 | WP_091454128.1 | -
NTD3pp: 5'-nucleotidase (dCMP) | DCMP + H2O → Deoxycytidine + Phosphate | periplasm | 3.1.3.89 | WP_091452625.1 | -
NTD4: 5'-nucleotidase (CMP) | CMP + H2O → Cytidine + Phosphate | cytosol | 3.1.3.91 | WP_091454128.1 | -
CYTDK1: ATP:cytidine 5'-phosphotransferase | ATP + Cytidine → ADP + CMP + H+ | cytosol | 2.7.1.48 | - | -
NTD4pp: 5'-nucleotidase (CMP) | CMP + H2O → Cytidine + Phosphate | periplasm | 3.1.3.91 | WP_091452625.1 | -
NTD5pp: 5'-nucleotidase (dTMP) | DTMP + H2O → Phosphate + Thymidine | periplasm | 3.1.3.89 | WP_091452625.1 | -
NTD6: 5'-nucleotidase (dAMP) | DAMP + H2O → Deoxyadenosine + Phosphate | cytosol | 3.1.3.89 | WP_091454128.1 | -
DADA: Deoxyadenosine deaminase | Deoxyadenosine + H+ + H2O → Deoxyinosine + Ammonium | cytosol | 3.5.4.4 | WP_091454078.1 | -
NTD6pp: 5'-nucleotidase (dAMP) | DAMP + H2O → Deoxyadenosine + Phosphate | periplasm | 3.1.3.89 | WP_091452625.1 | -
NTD7: 5'-nucleotidase (AMP) | AMP + H2O → Adenosine + Phosphate | cytosol | 3.1.3.5 | WP_091454128.1 | -
ADA: Adenosine deaminase | Adenosine + H+ + H2O → Inosine + Ammonium | cytosol | 3.5.4.4 | WP_091454078.1 | -
ADNK1: Adenosine kinase | Adenosine + ATP → ADP + AMP + H+ | cytosol | 2.7.1.74 | WP_091452838.1 | -
NTD7pp: 5'-nucleotidase (AMP) | AMP + H2O → Adenosine + Phosphate | periplasm | 3.1.3.5 | WP_091452625.1 | -
NTD8pp: 5'-nucleotidase (dGMP) | DGMP + H2O → Deoxyguanosine + Phosphate | periplasm | 3.1.3.89 | WP_091452625.1 | -
NTD9pp: 5'-nucleotidase (GMP) | GMP + H2O → Guanosine + Phosphate | periplasm | 3.1.3.5 | WP_091452625.1 | -
NTP3: Nucleoside-triphosphatase (GTP) | GTP + H2O → GDP + H+ + Phosphate | cytosol | 3.6.5.6 | WP_091455361.1 | -
NTPP2: Nucleoside triphosphate pyrophosphorylase (gtp) | GTP + H2O → GMP + H+ + Diphosphate | cytosol | 3.6.1.8 | WP_091455751.1 | -
RNDR1: Ribonucleoside-diphosphate reductase (ADP) | ADP + Reduced thioredoxin → DADP + H2O + Oxidized thioredoxin | cytosol | 1.17.4.1 | WP_091453609.1 or WP_091457190.1 or (WP_091455793.1 and WP_091455796.1) | -
RNDR2: Ribonucleoside-diphosphate reductase (GDP) | GDP + Reduced thioredoxin → DGDP + H2O + Oxidized thioredoxin | cytosol | 1.17.4.1 | WP_091453609.1 or WP_091457190.1 or (WP_091455793.1 and WP_091455796.1) | -
DGK1: Deoxyguanylate kinase (dGMP:ATP) | ATP + DGMP ⇌ ADP + DGDP | cytosol | 2.7.4.8 | WP_091455919.1 | -
NDPK5: Nucleoside-diphosphate kinase (ATP:dGDP) | ATP + DGDP ⇌ ADP + DGTP | cytosol | 2.7.4.6 | WP_091452838.1 or WP_091454122.1 | -
NTPP1: Nucleoside triphosphate pyrophosphorylase (dgtp) | DGTP + H2O → DGMP + H+ + Diphosphate | cytosol | 3.6.1.19 | WP_091455751.1 | -
NTD8: 5'-nucleotidase (dGMP) | DGMP + H2O → Deoxyguanosine + Phosphate | cytosol | 3.1.3.89 | WP_091454128.1 | -
RNDR4: Ribonucleoside-diphosphate reductase (UDP) | Reduced thioredoxin + UDP → DUDP + H2O + Oxidized thioredoxin | cytosol | 1.17.4.1 | WP_091453609.1 or WP_091457190.1 or (WP_091455793.1 and WP_091455796.1) | -
DCTPD: DCTP deaminase | DCTP + H+ + H2O → DUTP + Ammonium | cytosol | 3.5.4.13 | WP_091458005.1 | -
NDPK3: Nucleoside-diphosphate kinase (ATP:CDP) | ATP + CDP ⇌ ADP + CTP | cytosol | 2.7.4.6 | WP_091452838.1 or WP_091454122.1 | -
NTP5: Nucleoside-triphosphatase (CTP) | CTP + H2O → CDP + H+ + Phosphate | cytosol | 3.6.1.5 | WP_091455361.1 | -
RNDR3: Ribonucleoside-diphosphate reductase (CDP) | CDP + Reduced thioredoxin → DCDP + H2O + Oxidized thioredoxin | cytosol | 1.17.4.1 | WP_091453609.1 or WP_091457190.1 or (WP_091455793.1 and WP_091455796.1) | -
NDPK7: Nucleoside-diphosphate kinase (ATP:dCDP) | ATP + DCDP ⇌ ADP + DCTP | cytosol | 2.7.4.6 | WP_091452838.1 or WP_091454122.1 | -

Genes: WP_091454078.1, WP_091452838.1, WP_091457317.1, WP_091455853.1, WP_091457932.1, WP_091453714.1, WP_091458033.1, WP_091453743.1, WP_091453256.1, WP_091457069.1, WP_091458005.1, WP_091455919.1, WP_091450944.1, WP_091451597.1, WP_091451621.1, WP_091451794.1, WP_091451814.1, WP_091451896.1, WP_091451992.1, WP_091452035.1, WP_091455127.1, WP_091455199.1, WP_091455288.1, WP_091456842.1, WP_091457194.1, WP_091458185.1, WP_091459017.1, WP_091452600.1, WP_091454118.1, WP_091451197.1, WP_091457853.1, WP_091456741.1, WP_091451840.1, WP_091454122.1, WP_091458664.1, WP_091454128.1, WP_091452625.1, WP_091455361.1, WP_091455751.1, WP_091455906.1, WP_091458367.1, WP_091453609.1, WP_091457190.1, WP_091455793.1, WP_091455796.1, WP_091452143.1, WP_091458344.1, WP_091452465.1, WP_091459216.1